A KEGG organism pathway
Organism: Pusillimonas sp. T7-7 (Prokaryotes > Bacteria > Betaproteobacteria > Pusillimonas)
Projected from a reference pathway through KEGG orthologs, so not all of it need apply to this organism.
Only part of this genome's gene assignments is listed here.

Reactions:
  1-Hydroxymethylnaphthalene => 1-Naphthaldehyde. 1-Hydroxymethylnaphthalene + NAD+ <=> 1-Naphthaldehyde + NADH + H+ (R06917, EC 1.1.1.1). Catalysed by S-(hydroxymethyl)glutathione dehydrogenase / alcohol dehydrogenase: PT7_2764.
  (2-Naphthyl)methanol => 2-Naphthaldehyde. (2-Naphthyl)methanol + NAD+ <=> 2-Naphthaldehyde + NADH + H+ (R06927, EC 1.1.1.1). Catalysed by S-(hydroxymethyl)glutathione dehydrogenase / alcohol dehydrogenase: PT7_2764.

Name of this pathway: Naphthalene degradation - Pusillimonas sp. T7-7
KEGG pathway put00626
Class: Metabolism > Xenobiotics biodegradation and metabolism
